# RNA biosynthesis > RNA polymerase II-dependent transcription > transcription co-activation > SAGA complex > SPT recruitment module

Organism: Brachypodium distachyon
Source: MapMan bin assignment (PLAZA 5.0)

RNA biosynthesis > RNA polymerase II-dependent transcription > transcription co-activation > SAGA complex > SPT recruitment module > assembly platform component TRA1 (1):
- LOC100839256 (transcription-associated protein 1)

RNA biosynthesis > RNA polymerase II-dependent transcription > transcription co-activation > SAGA complex > SPT recruitment module > component ADA1 (4):
LOC100835172, LOC100844231, LOC100830680, LOC100830991

RNA biosynthesis > RNA polymerase II-dependent transcription > transcription co-activation > SAGA complex > SPT recruitment module > component SPT20/ADA5 (2):
LOC100825324, LOC100843036

RNA biosynthesis > RNA polymerase II-dependent transcription > transcription co-activation > SAGA complex > SPT recruitment module > component HAF/TAF1 (1):
- LOC100835170 (transcription initiation factor TFIID subunit 1)

RNA biosynthesis > RNA polymerase II-dependent transcription > transcription co-activation > SAGA complex > SPT recruitment module > component SPT3/TAF13 (1):
- LOC100824647 (transcription initiation protein SPT3 homolog)

Identifier: 15.3.4.3.3
Parent bin: RNA biosynthesis > RNA polymerase II-dependent transcription > transcription co-activation > SAGA complex
Child terms with annotated genes: RNA biosynthesis > RNA polymerase II-dependent transcription > transcription co-activation > SAGA complex > SPT recruitment module > assembly platform component TRA1 (1); RNA biosynthesis > RNA polymerase II-dependent transcription > transcription co-activation > SAGA complex > SPT recruitment module > component ADA1 (4); RNA biosynthesis > RNA polymerase II-dependent transcription > transcription co-activation > SAGA complex > SPT recruitment module > component SPT20/ADA5 (2); RNA biosynthesis > RNA polymerase II-dependent transcription > transcription co-activation > SAGA complex > SPT recruitment module > component HAF/TAF1 (1); RNA biosynthesis > RNA polymerase II-dependent transcription > transcription co-activation > SAGA complex > SPT recruitment module > component SPT3/TAF13 (1)
